Amino acid metabolism > biosynthesis > shikimate family > tryptophan
Sorghum bicolor, MapMan bin assignment (PLAZA 5.0)

Identifier: 4.1.5.3
Parent bin: Amino acid metabolism > biosynthesis > shikimate family
Child terms with annotated genes: Amino acid metabolism > biosynthesis > shikimate family > tryptophan > anthranilate synthase heterodimer (4); Amino acid metabolism > biosynthesis > shikimate family > tryptophan > anthranilate phosphoribosyltransferase (1); Amino acid metabolism > biosynthesis > shikimate family > tryptophan > phosphoribosyanthranilate isomerase (2); Amino acid metabolism > biosynthesis > shikimate family > tryptophan > indole-3-glycerol phosphate synthase (4); Amino acid metabolism > biosynthesis > shikimate family > tryptophan > tryptophan synthase heterodimer (5)

Amino acid metabolism > biosynthesis > shikimate family > tryptophan > anthranilate synthase heterodimer (4):
LOC8080217, LOC110436279, LOC8063370, LOC110431603

Amino acid metabolism > biosynthesis > shikimate family > tryptophan > anthranilate phosphoribosyltransferase (1):
LOC8085712

Amino acid metabolism > biosynthesis > shikimate family > tryptophan > phosphoribosyanthranilate isomerase (2):
LOC8073057, LOC8059069

Amino acid metabolism > biosynthesis > shikimate family > tryptophan > indole-3-glycerol phosphate synthase (4):
LOC8073231, LOC8071864, LOC8084507, LOC8057502

Amino acid metabolism > biosynthesis > shikimate family > tryptophan > tryptophan synthase heterodimer (5):
- LOC8081255 (tryptophan synthase alpha chain)
- LOC8061167 (indole-3-glycerol phosphate lyase, chloroplastic)
- LOC8067797 (tryptophan synthase beta chain 1)
- LOC8056620 (tryptophan synthase alpha chain)
- LOC8081256 (uncharacterized LOC8081256)
